# Amino acid metabolism > biosynthesis > glutamate family > glutamate-derived amino acids > proline > main pathway > pyrroline-5-carboxylate reductase

Organism: Davidia involucrata
Source: MapMan bin assignment (PLAZA 5.0)

Genes assigned to this bin (3):
- Dinv03868
- Dinv08489
- Dinv34388

Identifier: 4.1.1.1.4.1.2
Parent bin: Amino acid metabolism > biosynthesis > glutamate family > glutamate-derived amino acids > proline > main pathway
